Tyrosine metabolism in Eggerthella lenta MR1n12
Subsystem of AGORA2 Eggerthella lenta MR1n12, a genome-scale metabolic model of Eggerthella lenta MR1n12, version 2.01. It holds 7 reactions and 12 genes.

1. 3, 4-Dihydroxyphenylethyleneglycol:NAD+ Oxidoreductase (34DHOXPEGOX), EC 1.1.1.1
   3,4-Dihydroxymandelaldehyde + H+ + NADH <-> 3,4-Dihydroxyphenylethyleneglycol + NAD+  (cytosol)
   Genes: Eggerthella_lenta_MR1n12.CDS.2296 or Eggerthella_lenta_MR1n12.CDS.2296_CDS

2. 3-Hydroxy-L-Tyrosine Carboxy-Lyase (3HLYTCL), EC 4.1.1.28
   L-dopa + H+ -> CO2 + Dopamine  (cytosol)
   Genes: Eggerthella_lenta_MR1n12.CDS.391_CDS or Eggerthella_lenta_MR1n12.CDS.391

3. 5 carboxy 2 oxohept 3 enedioate decarboxylation (5C2O3EDDC), EC 4.1.1.68
   5-Carboxy-2-oxohept-3-enedioate + H+ -> 2-Hydroxyhepta-2-4-dienedioate + CO2  (cytosol)
   Genes: Eggerthella_lenta_MR1n12.CDS.2524_CDS or Eggerthella_lenta_MR1n12.CDS.2524

4. prephenate dehydrogenase (PPND), EC 1.3.1.12
   NAD+ + Prephenate -> 3-(4-hydroxyphenyl)pyruvate + CO2 + NADH  (cytosol)
   Genes: Eggerthella_lenta_MR1n12.CDS.904_CDS or Eggerthella_lenta_MR1n12.CDS.904

5. Tyrosine Transaminase (TYRTA), EC 2.6.1.1, 2.6.1.5, 2.6.1.57, 2.6.1.9
   2-Oxoglutarate + L-tyrosine <-> 3-(4-hydroxyphenyl)pyruvate + L-glutamate  (cytosol)
   Genes: (Eggerthella_lenta_MR1n12.CDS.2661 or Eggerthella_lenta_MR1n12.CDS.2661_CDS) or (Eggerthella_lenta_MR1n12.CDS.2661 or Eggerthella_lenta_MR1n12.CDS.2661_CDS) or ((Eggerthella_lenta_MR1n12.CDS.1692_CDS or Eggerthella_lenta_MR1n12.CDS.1692) and unknown gene)

6. PrephenateNADP+ oxidoreductase(decarboxylating) (PPND2), EC 1.3.1.13
   NADP+ + Prephenate -> 3-(4-hydroxyphenyl)pyruvate + CO2 + NADPH  (cytosol)
   Genes: Eggerthella_lenta_MR1n12.CDS.904_CDS or Eggerthella_lenta_MR1n12.CDS.904

7. L-Tyrosine Carboxy-Lyase (TYRCBOX), EC 4.1.1.25, 4.1.1.28
   H+ + L-tyrosine -> CO2 + Tyramine  (cytosol)
   Genes: Eggerthella_lenta_MR1n12.CDS.391_CDS or Eggerthella_lenta_MR1n12.CDS.391